# Cell cycle organisation > germline development > male germ cell division > transcription factor (DUO1)

Organism: Utricularia gibba
Source: MapMan bin assignment (PLAZA 5.0)

Genes assigned to this bin (2):
- unitig_61.g26421
- unitig_0.g1322

Identifier: 13.7.1.1
Parent bin: Cell cycle organisation > germline development > male germ cell division
